Cytoskeleton in muscle cells - Asterias amurensis (Northern Pacific seastar)
KEGG pathway aamu04820
Organism: Asterias amurensis (Northern Pacific seastar) (Eukaryotes > Animals > other Deuterostomes > Echinoderms)
Derived from the reference map by orthology, which does not show that the pathway is active here.
Only part of this genome's gene assignments is listed here.
Class: Cellular Processes > Cell motility

Genes
* 139951873: AMP deaminase [K01490; EC 3.5.4.6]
* 139951612: sodium/potassium-transporting ATPase subunit alpha [K01539; EC 7.2.2.13]
* 139950565: enolase 1/2/3 [K01689; EC 4.2.1.11]
* 139947228: dishevelled associated activator of morphogenesis [K04512]
* 139941383: thrombospondin 2/3/4/5 [K04659]
* 139952429: laminin, alpha 1/2 [K05637]
* 139942473: vinculin [K05700]
* 139935931: diaphanous 3 [K05745]
* 139948186: spectrin alpha, non-erythrocytic (fodrin) [K06114]
* 139950490: basement membrane-specific heparan sulfate proteoglycan core protein [K06255]
* 139952029: dystroglycan 1 [K06265]
* 139937009: talin [K06271]
* 139948911: integrin alpha 4 [K06483]
* 139949295: integrin beta 3 [K06493]
* 139949240: integrin alpha 7 [K06583]
* 139949065: integrin alpha-8-like [K06584]
* 139949137: integrin alpha-8-like [K06584]
* 139948963: integrin alpha-9-like [K06585]
* 139949294: integrin alpha-9-like isoform X1 [K06585]
* 139941550: lamin B [K07611]
* 139952462: collagen type IX alpha [K08131]
* 139952861: ankyrin-2 [K09255]
* 139944464: myosin heavy chain 9/10/11/14 [K10352]
* 139953886: F-actin-capping protein subunit alpha [K10364]
* 139950375: F-actin-capping protein subunit beta [K10365]
* 139947482: dystrophin [K10366]
* 139937845: tropomodulin [K10370]
* 139942139: tropomyosin 1 [K10373]
* 139953946: troponin T, fast skeletal muscle [K12046]
* 139939754: alpha-sarcoglycan [K12565]
* 139935657: beta-sarcoglycan [K12566]
* 139952363: myosin regulatory light chain 9 [K12755]
* 139945268: thrombospondin 1 [K16857]
* 139951712: fibulin 1/2 [K17307]
* 139934408: Delta14-sterol reductase (lamin-B receptor) [K19532; EC 1.3.1.70]
* 139954166: sarcospan [K22194]
* 139939520: uncharacterized protein isoform X1 [K23342]
* 139942346: fibrillin-1-like isoform X1 [K23342]
* 139935052: beta-syntrophin [K24064]
* 139936414: zeta-sarcoglycan [K27062]
* 139941598: creatine kinase M-type [K27382; EC 2.7.3.2]
* 139933965: transmembrane protein 43 [K27488]
